Glutathione metabolism in Caballeronia cordobensis

Class: Sulfur metabolism. Proteins placed by automatic annotation (unreviewed entries).

Member: gamma-glutamyltransferase (EC 2.3.2.2); glutathione gamma-glutamate hydrolase (EC 3.4.19.13). Genes: AWB70_03228 (A0A158HEP2)
  an N-terminal (5-L-glutamyl)-[peptide] + an alpha-amino acid = 5-L-glutamyl amino acid + an N-terminal L-alpha-aminoacyl-[peptide] [RHEA:23904]
  glutathione + H2O = L-cysteinylglycine + L-glutamate [RHEA:28807]
  an S-substituted glutathione + H2O = an S-substituted L-cysteinylglycine + L-glutamate [RHEA:59468]
